MapMan bin: Cell cycle organisation > organellar DNA replication > single-stranded DNA (ssDNA) maintenance > ssDNA-binding protein (OSB)
Species: Chenopodium quinoa
Database: MapMan bin assignment (PLAZA 5.0)
Identifier: 13.5.5.2
Parent bin: Cell cycle organisation > organellar DNA replication > single-stranded DNA (ssDNA) maintenance

Genes assigned to this bin (7):
- AUR62033255
- LOC110734418 (protein OSB2, chloroplastic-like)
- AUR62031373
- AUR62033887
- AUR62032259
- AUR62031374
- AUR62021340
